# Cell cycle organisation > DNA replication > endoreduplication > somatic DNA topoisomerase VI complex > subunit TOP6A

Organism: Davidia involucrata
Source: MapMan bin assignment (PLAZA 5.0)

Genes assigned to this bin (1):
- Dinv35695

Identifier: 13.2.6.1.1
Parent bin: Cell cycle organisation > DNA replication > endoreduplication > somatic DNA topoisomerase VI complex
